Cell cycle organisation > mitosis and meiosis > meiotic recombination > meiotic crossover > class II interference-insensitive crossover pathway > MUS81-dependent pathway > MUS81-EME1 Holliday junction cleavage heterodimer
Cucumis sativus L., MapMan bin assignment (PLAZA 5.0)

Identifier: 13.3.5.5.2.1.1
Parent bin: Cell cycle organisation > mitosis and meiosis > meiotic recombination > meiotic crossover > class II interference-insensitive crossover pathway > MUS81-dependent pathway
Child terms with annotated genes: Cell cycle organisation > mitosis and meiosis > meiotic recombination > meiotic crossover > class II interference-insensitive crossover pathway > MUS81-dependent pathway > MUS81-EME1 Holliday junction cleavage heterodimer > component MUS81 (1); Cell cycle organisation > mitosis and meiosis > meiotic recombination > meiotic crossover > class II interference-insensitive crossover pathway > MUS81-dependent pathway > MUS81-EME1 Holliday junction cleavage heterodimer > component EME1 (1)

Cell cycle organisation > mitosis and meiosis > meiotic recombination > meiotic crossover > class II interference-insensitive crossover pathway > MUS81-dependent pathway > MUS81-EME1 Holliday junction cleavage heterodimer > component MUS81 (1):
CsaV3_5G036480

Cell cycle organisation > mitosis and meiosis > meiotic recombination > meiotic crossover > class II interference-insensitive crossover pathway > MUS81-dependent pathway > MUS81-EME1 Holliday junction cleavage heterodimer > component EME1 (1):
CsaV3_6G042140
